# Potri.010G137600 targets

Organism: Populus trichocarpa
Source: PlantRegMap
Method: promoter motif matches that lie in conserved elements or pass the FunTFBS conservation filter

Targets with a functional binding site (FunTFBS) (120):
Potri.001G041800, Potri.002G088900, Potri.006G111400, Potri.006G198300, Potri.007G109200, Potri.005G232300, Potri.005G180200, Potri.001G382800, Potri.007G070900, Potri.001G367500, Potri.014G158400, Potri.T094400, Potri.008G133400, Potri.011G086800, Potri.004G176100, Potri.006G138900, Potri.005G187700, Potri.002G106000, Potri.001G055300, Potri.017G043200, Potri.005G150800, Potri.006G106800, Potri.008G191600, Potri.019G038700, Potri.018G086300,
Potri.018G112800, Potri.001G025100, Potri.006G203800, Potri.012G032900, Potri.T069700, Potri.001G005400, Potri.001G138800, Potri.005G118200, Potri.017G107500, Potri.003G195300, Potri.015G109200, Potri.013G062800, Potri.002G069000, Potri.005G248100, Potri.001G124100, Potri.008G186100, Potri.004G092800, Potri.005G141200, Potri.015G077100, Potri.008G202100, Potri.016G035700, Potri.012G111100, Potri.016G060100, Potri.002G082100, Potri.005G241400,
Potri.002G116600, Potri.013G148500, Potri.008G132800, Potri.008G061700, Potri.010G089700, Potri.005G030800, Potri.006G277700, Potri.001G404100, Potri.006G061700, Potri.018G036600, Potri.014G159300, Potri.002G009100, Potri.015G131100, Potri.T074800, Potri.018G026200, Potri.010G229200, Potri.001G162300, Potri.012G094400, Potri.001G205800, Potri.006G164000, Potri.010G108200, Potri.008G096500, Potri.008G151200, Potri.003G200600, Potri.017G090100,
Potri.004G198700, Potri.008G189900, Potri.004G178300, Potri.007G052200, Potri.003G046100, Potri.002G029900, Potri.006G267600, Potri.007G046900, Potri.012G105700, Potri.011G047500, Potri.006G259800, Potri.003G150600, Potri.018G058300, Potri.005G249700, Potri.002G030500, Potri.005G134400, Potri.002G195700, Potri.019G019300, Potri.011G071800, Potri.015G026300, Potri.015G142700, Potri.001G109400, Potri.001G115600, Potri.005G150700, Potri.018G109100,
Potri.006G277500, Potri.018G019600, Potri.T064200, Potri.003G077600, Potri.006G086500, Potri.014G165300, Potri.004G181300, Potri.006G240500, Potri.017G063000, Potri.002G191600, Potri.002G020000, Potri.013G090000, Potri.018G043400, Potri.006G060700, Potri.013G059300, Potri.001G028700, Potri.005G210500, Potri.005G182600, Potri.009G160100, Potri.005G058800

Targets with a motif in a conserved element (159):
Potri.018G095800, Potri.016G142400, Potri.010G199100, Potri.004G199500, Potri.010G157900, Potri.017G035800, Potri.014G024400, Potri.012G095800, Potri.004G106500, Potri.T168100, Potri.001G060900, Potri.007G132800, Potri.001G122500, Potri.005G078700, Potri.T138300, Potri.007G113100, Potri.T016600, Potri.001G138400, Potri.007G042300, Potri.015G099500, Potri.003G095400, Potri.005G223200, Potri.005G201000, Potri.014G138600, Potri.007G089000,
Potri.002G257800, Potri.019G025100, Potri.004G234300, Potri.010G060300, Potri.005G102500, Potri.006G188700, Potri.014G162100, Potri.002G140700, Potri.018G062900, Potri.018G114300, Potri.003G161300, Potri.006G138700, Potri.012G002000, Potri.009G117300, Potri.011G114500, Potri.006G133100, Potri.010G131900, Potri.010G044100, Potri.003G194700, Potri.011G074900, Potri.004G160200, Potri.013G140100, Potri.019G031900, Potri.001G257000, Potri.003G218800,
Potri.005G218200, Potri.001G348900, Potri.013G147100, Potri.008G015400, Potri.006G092400, Potri.007G079800, Potri.019G014700, Potri.001G069000, Potri.014G135900, Potri.004G160300, Potri.014G185600, Potri.007G042500, Potri.006G098700, Potri.002G167100, Potri.016G134900, Potri.006G160100, Potri.010G113300, Potri.001G233100, Potri.017G026500, Potri.010G188400, Potri.014G145100, Potri.004G086300, Potri.010G228600, Potri.003G080000, Potri.003G035100,
Potri.006G158000, Potri.005G201400, Potri.010G076700, Potri.001G080000, Potri.010G001200, Potri.001G029600, Potri.018G032600, Potri.010G090500, Potri.012G086500, Potri.002G241700, Potri.008G178000, Potri.019G091900, Potri.017G013300, Potri.001G073900, Potri.010G152000, Potri.006G103900, Potri.013G146100, Potri.006G201700, Potri.003G173100, Potri.008G139500, Potri.010G194800, Potri.001G152300, Potri.004G003700, Potri.006G131300, Potri.002G160900,
Potri.006G106300, Potri.002G081000, Potri.015G056800, Potri.T051700, Potri.015G062100, Potri.011G074100, Potri.005G040600, Potri.004G156000, Potri.001G029700, Potri.018G005200, Potri.012G091300, Potri.001G219100, Potri.012G091500, Potri.009G005900, Potri.001G140500, Potri.006G059200, Potri.011G105200, Potri.009G052600, Potri.005G191900, Potri.010G231100, Potri.002G238800, Potri.015G056700, Potri.008G085900, Potri.008G094500, Potri.003G122400,
Potri.009G093700, Potri.005G024200, Potri.T015800, Potri.004G046400, Potri.005G216800, Potri.006G114600, Potri.007G058700, Potri.005G077200, Potri.006G246900, Potri.008G174100, Potri.013G124400, Potri.012G035600, Potri.001G359300, Potri.002G085900, Potri.002G092700, Potri.005G085600, Potri.014G111700, Potri.007G007800, Potri.013G014900, Potri.007G114800, Potri.017G130300, Potri.005G175800, Potri.002G047700, Potri.008G092000, Potri.004G062400,
Potri.005G096200, Potri.012G081300, Potri.009G160900, Potri.010G196400, Potri.006G049300, Potri.006G180500, Potri.006G147300, Potri.007G120100, Potri.003G100100
